Sec pathway in Streptomyces coelicolor A3 2 CFB NBC 0001

Genome GCF_008931305.1 (Actinomycetota); 6 of 9 orthologous groups present.

- SecA, Preprotein translocase subunit SecA (COG0653): FQ762_RS15420 (WP_003975807.1, 947 aa)
- SecE, Preprotein translocase subunit SecE (COG0690): FQ762_RS24055 (WP_003974317.1, 94 aa)
- SecY, Preprotein translocase subunit SecY (COG0201): FQ762_RS24445 (WP_003974248.1, 437 aa)
- Srp, Signal recognition particle GTPase Srp/Ffh (COG0541): FQ762_RS28905 (WP_016327355.1, 516 aa)
- FtsY, Signal recognition particle GTPase FtsY (COG0552): FQ762_RS28875 (WP_134112190.1, 402 aa)
- YidC, Membrane protein insertase Oxa1/YidC/SpoIIIJ (COG0706): FQ762_RS14625 (WP_011028619.1, 237 aa), FQ762_RS20035 (WP_011029289.1, 431 aa)
Not found in this genome: SecB (COG1952), SecG (COG1314), Oxa1 (COG1422)
